# Bacterial invasion of epithelial cells - Trichechus manatus latirostris (Florida manatee)
KEGG pathway tmu05100
Organism: Trichechus manatus latirostris (Florida manatee) (Eukaryotes > Animals > Mammals > other Eutheria)
Derived from the reference map by orthology, which does not show that the pathway is active here.
Class: Human Diseases > Infectious disease: bacterial

[Interactions and regulation (reference wiring, genes placed by orthology)]
* CDH1 activates CTNNB1.
* CTNNB1 is linked to CTNNA3/CTNNA2/CTNNA1 and ARHGAP10 (relation type not given).
* ARHGAP10 activates ACTG1/ACTB.
* CBL ubiquitinates MET.
* MET phosphorylates GAB1.
* GAB1 activates PIK3R2 group (PIK3R2, PIK3R1, PIK3R3, PIK3CA, PIK3CB, PIK3CD) and CRK/CRKL.
* PIK3R2 group activates CDC42.
* CDC42 activates WASL.
* WASL activates ACTR3B group (ACTR3B, ACTR3, ARPC5L, ARPC5, ARPC4, ARPC3, ARPC1B, ARPC1A, ARPC2).
* ACTR3B group activates ACTG1/ACTB.
* CRK/CRKL activates DOCK1.
* DOCK1 activates RAC1.
* RAC1 activates WASF1/WASF2.
* WASF1/WASF2 activates ACTR3B group.
* SRC activates HCLS1/CTTN and PTK2.
* HCLS1/CTTN activates DNM3/DNM1/DNM2.
* PTK2 activates BCAR1.
* BCAR1 phosphorylates PXN.
* PXN activates ACTG1/ACTB.
* FN1 activates ITGA5/ITGB1.
* ITGA5/ITGB1 activates ILK.
* ILK phosphorylates PXN.
* ARHGEF26 activates RHOG.
* RHOG activates ELMO1/ELMO2/ELMO3.
* ELMO1/ELMO2/ELMO3 activates DOCK1.
* RHOA activates ACTG1/ACTB.
* VCL activates ACTG1/ACTB.

[Genes]
* PIK3CA (101346849): phosphatidylinositol 4,5-bisphosphate 3-kinase catalytic subunit alpha isoform isoform X1 [K00922; EC 2.7.1.153]
* PIK3CB (101358678): phosphatidylinositol 4,5-bisphosphate 3-kinase catalytic subunit beta isoform isoform X1 [K00922; EC 2.7.1.153]
* PIK3CD (101359658): phosphatidylinositol 4,5-bisphosphate 3-kinase catalytic subunit delta isoform isoform X2 [K00922; EC 2.7.1.153]
* DNM3 (101343279): dynamin-3 isoform X4 [K01528; EC 3.6.5.5]
* DNM1 (101351144): dynamin-1 isoform X1 [K01528; EC 3.6.5.5]
* CTNNB1 (101351897): catenin beta 1 [K02105]
* PIK3R2 (101343804): phosphatidylinositol 3-kinase regulatory subunit beta [K02649]
* PIK3R1 (101347746): phosphatidylinositol 3-kinase regulatory subunit alpha isoform X1 [K02649]
* PIK3R3 (101351035): phosphatidylinositol 3-kinase regulatory subunit gamma [K02649]
* RAC1 (101356054): ras-related C3 botulinum toxin substrate 1 [K04392]
* CDC42 (101361943): cell division control protein 42 homolog isoform X1 [K04393]
* CRK (101342748): C-crk adapter molecule crk [K04438]
* CRKL (101355809): C-crk adapter molecule crk [K04438]
* RHOA (101356840): transforming protein RhoA [K04513]
* CLTA (101347740): clathrin light chain A isoform X1 [K04644]
* CLTB (101346883): clathrin light chain B isoform X1 [K04645]
* CLTCL1 (101352082): LOW QUALITY PROTEIN: clathrin heavy chain 2 [K04646]
* CLTC (101356386): clathrin heavy chain 1 isoform X1 [K04646]
* CBL (101342874): E3 ubiquitin-protein ligase CBL isoform X1 [K04707; EC 2.3.2.27]
* MET (101345595): proto-oncogene tyrosine-protein kinase Met [K05099; EC 2.7.10.1]
* CDH1 (101350182): cadherin 1, type 1, E-cadherin [K05689]
* CTNNA3 (101343640): catenin alpha [K05691]
* CTNNA2 (101360973): catenin alpha [K05691]
* CTNNA1 (101361370): catenin alpha [K05691]
* ACTG1 (101344372): actin, cytoplasmic 2 [K05692]
* ACTB (101358156): actin, cytoplasmic 1 [K05692]
* VCL (101350153): vinculin [K05700]
* SRC (101342555): proto-oncogene tyrosine-protein kinase Src [K05704; EC 2.7.10.2]
* FN1 (101361092): fibronectin isoform X3 [K05717]
* ITGB1 (101360881): integrin beta-1 [K05719]
* PTK2 (101351714): focal adhesion kinase 1 [K05725; EC 2.7.10.2]
* BCAR1 (101346861): breast cancer anti-estrogen resistance protein 1 [K05726]
* WASF2 (101340374): WAS protein family, member 2 [K05748]
* WASF1 (101358300): WAS protein family, member 1 [K05753]
* ARPC5L (101360925): actin-related protein 2/3 complex subunit 5-like protein [K05754]
* ARPC5 (101361501): actin-related protein 2/3 complex subunit 5 [K05754]
* ARPC4 (101349743): actin-related protein 2/3 complex subunit 4 [K05755]
* ARPC3 (101354182): actin-related protein 2/3 complex subunit 3 isoform X3 [K05756]
* ARPC1B (101350907): actin-related protein 2/3 complex subunit 1B [K05757]
* ARPC1A (101351164): actin-related protein 2/3 complex subunit 1A [K05757]
* ARPC2 (101343000): actin-related protein 2/3 complex subunit 2 [K05758]
* PXN (101359554): paxillin isoform X1 [K05760]
* HCLS1 (101347833): hematopoietic lineage cell-specific protein [K06106]
* CTTN (101352216): src substrate cortactin [K06106]
* ILK (101346618): integrin-linked kinase [K06272; EC 2.7.11.1]
* CAV1 (101345849): caveolin-1 [K06278]
* SHC1 (101358105): SHC-transforming protein 1 [K06279]
* ITGA5 (101340808): integrin alpha-5 [K06484]
* RHOG (101348449): rho-related GTP-binding protein RhoG [K07863]
* GAB1 (101355014): GRB2-associated-binding protein 1 [K09593]
* ELMO1 (101340853): engulfment and cell motility protein 1 [K12366]
* CAV2 (101347312): caveolin-2 [K12958]
* CAV3 (101344988): caveolin-3 [K12959]
* DOCK1 (101356962): dedicator of cytokinesis protein 1 [K13708]
* MAD2L2 (101361865): mitotic spindle assembly checkpoint protein MAD2B [K13728]
* ARHGAP10 (101349633): rho GTPase-activating protein 10 [K13736]
* SEPTIN1 (101355384): septin 1 [K13737]
* CD2AP (101361873): CD2-associated protein isoform X1 [K13738]
* ARHGEF26 (101361102): rho guanine nucleotide exchange factor 26 isoform X1 [K13744]
* 101349944: septin-9 isoform X2 [K16938]
* SEPTIN6 (101343265): septin-6 isoform X2 [K16939]
* SEPTIN2 (101341862): septin-2 isoform X1 [K16942]
* SHC2 (101359726): SHC-transforming protein 2 [K17447]
* SHC3 (101360084): SHC-transforming protein 3 [K17448]
* SHC4 (101355900): SHC-transforming protein 4 [K17449]
* ACTR3B (101340624): actin-related protein 3B isoform X1 [K18584]
* ACTR3 (101343767): actin-related protein 3 isoform X1 [K18584]
* ELMO2 (101344591): engulfment and cell motility protein 2 isoform X1 [K18985]
* ELMO3 (101361749): engulfment and cell motility protein 3 [K19241]
* DNM2 (101352540): dynamin-2 isoform X1 [K23484; EC 3.6.5.5]
* WASL (101361555): neural Wiskott-Aldrich syndrome protein [K23612]
